# DNA damage response > nucleotide excision repair (NER) > multi-functional TFIIh complex > core module > subunit TFB1

Organism: Chenopodium quinoa
Source: MapMan bin assignment (MapMan store resource 546)

Genes assigned to this bin (2):
- aur62015172-ra
- aur62017624-ra

Identifier: 14.6.3.2.4
Parent bin: DNA damage response > nucleotide excision repair (NER) > multi-functional TFIIh complex > core module
